Organism: Aneurinibacillus aneurinilyticus ATCC 12856. Proteins placed by automatic annotation (unreviewed entries).

Sub-pathway: menaquinol from 1,4-dihydroxy-2-naphthoate
Step 2 of 2: demethylmenaquinone methyltransferase (EC 2.1.1.163). Genes: menG (HMPREF0083_03649, U1Y880)
  a 2-demethylmenaquinol + S-adenosyl-L-methionine = a menaquinol + S-adenosyl-L-homocysteine + H(+) [RHEA:42640]

Not placed at a step:
Member: o-succinylbenzoate synthase (EC 4.2.1.113). Genes: menC (HMPREF0083_01571, U1X5W3), menC (HMPREF0083_00881, U1X8U5)
  (1R,6R)-6-hydroxy-2-succinyl-cyclohexa-2,4-diene-1-carboxylate = 2-succinylbenzoate + H2O [RHEA:10196]
Member: futalosine hydrolase (EC 3.2.2.26). Genes: mqnB (HMPREF0083_02563, U1WL41)
  futalosine + H2O = dehypoxanthine futalosine + hypoxanthine [RHEA:25904]
Member: aminodeoxyfutalosine synthase (EC 2.5.1.120). Genes: mqnE (HMPREF0083_02335, U1YBZ4)
  3-[(1-carboxyvinyl)-oxy]benzoate + S-adenosyl-L-methionine + H2O = 6-amino-6-deoxyfutalosine + hydrogencarbonate + L-methionine + H(+) [RHEA:33075]
Member: cyclic dehypoxanthinyl futalosine synthase (EC 1.21.98.1). Genes: mqnC (HMPREF0083_03361, U1X268)
  dehypoxanthine futalosine + S-adenosyl-L-methionine = cyclic dehypoxanthinylfutalosinate + 5'-deoxyadenosine + L-methionine + H(+) [RHEA:33083]
Member: 5,8-dihydroxy-2-naphthoate synthase (EC 4.1.99.29). Genes: mqnD (HMPREF0083_02564, U1X2V5)
  cyclic dehypoxanthinylfutalosinate = 1,4-dihydroxy-6-naphthoate + dihydroxyacetone [RHEA:33087]
Member: chorismate dehydratase (EC 4.2.1.151). Genes: mqnA (HMPREF0083_03646, U1WIH0)
  chorismate = 3-[(1-carboxyvinyl)-oxy]benzoate + H2O [RHEA:40051]

Pathway: menaquinone biosynthesis (quinol/quinone metabolism) in Aneurinibacillus aneurinilyticus ATCC 12856.
